MapMan bin: Lipid metabolism > lipid degradation > fatty acid degradation > glyoxylate cycle > peroxisomal NAD-dependent malate dehydrogenase
Species: Oryza brachyantha
Database: MapMan bin assignment (PLAZA 5.0)
Identifier: 5.7.3.6.5
Parent bin: Lipid metabolism > lipid degradation > fatty acid degradation > glyoxylate cycle

Genes assigned to this bin (2):
- LOC102702243 (malate dehydrogenase, glyoxysomal)
- LOC102717505 (malate dehydrogenase, glyoxysomal-like)
